MapMan bin: Chromatin organisation > post-translational histone modification > PRC1 bifunctional histone ubiquitination and methylation reader complex > core components > modification writer component BMI1
Species: Manihot esculenta
Database: MapMan bin assignment (MapMan store resource 540)
Identifier: 12.3.4.1.1
Parent bin: Chromatin organisation > post-translational histone modification > PRC1 bifunctional histone ubiquitination and methylation reader complex > core components

Genes assigned to this bin (5):
LOC110612293, LOC110615927, LOC110620167, LOC110620840, LOC110622822
